Organism: Kribbella pittospori. Proteins placed by automatic annotation (unreviewed entries).

Member: trehalose-phosphatase (EC 3.1.3.12). Genes: otsB (E0H73_08675, A0A4R0KV99)
  alpha,alpha-trehalose 6-phosphate + H2O = alpha,alpha-trehalose + phosphate [RHEA:23420]
Other members. Genes: treZ (E0H73_28515, A0A4R0KEE1)

Pathway: trehalose biosynthesis (glycan biosynthesis) in Kribbella pittospori.
